CTP biosynthesis via de novo pathway in Qipengyuania flava

Class: Pyrimidine metabolism. Proteins placed by automatic annotation (unreviewed entries).

Sub-pathway: UDP from UMP (UMPK route)
Step 1 of 1: UMP kinase (EC 2.7.4.22). Genes: pyrH (EKJ_13710, A0A3T1CHP2)
  UMP + ATP = UDP + ADP [RHEA:24400]

Sub-pathway: CTP from UDP
Step 2 of 2: CTP synthase (glutamine hydrolyzing) (EC 6.3.4.2). Genes: pyrG (EKJ_17860, A0A222EUB8)
  UTP + L-glutamine + ATP + H2O = CTP + L-glutamate + ADP + phosphate + 2 H(+) [RHEA:26426]
  UTP + NH4(+) + ATP = CTP + ADP + phosphate + 2 H(+) [RHEA:16597]
  L-glutamine + H2O = L-glutamate + NH4(+) [RHEA:15889]
